A KEGG organism pathway
Organism: Peptoniphilus harei (Prokaryotes > Bacteria > other Bacillota > Peptoniphilus)
The steps and any description are KEGG's general ones. This genome's genes are matched to them by orthology.

Reaction sequence 1 (genes listed for only part of it):
(1) L-Histidine => Urocanate. L-Histidine <=> Urocanate + Ammonia (R01168, EC 4.3.1.3). Catalysed by histidine ammonia-lyase: hutH (NCTC13077_00301).
(2) Urocanate => 4-Imidazolone-5-propanoate. 4-Imidazolone-5-propanoate <=> Urocanate + H2O (R02914, EC 4.2.1.49). Catalysed by urocanate hydratase: hutU (NCTC13077_00287).
(3) 4-Imidazolone-5-propanoate => N-Formimino-L-glutamate. 4-Imidazolone-5-propanoate + H2O <=> N-Formimino-L-glutamate (R02288, EC 3.5.2.7). Catalysed by imidazolonepropionase: hutI (NCTC13077_00288).
(4) N-Formimino-L-glutamate => N-Formyl-L-glutamate. Reaction R02286. No gene is listed for this step.
(5) N-Formyl-L-glutamate => L-Glutamate. Reaction R00525. No gene is listed for this step.
Alternative to steps 4-5: N-Formimino-L-glutamate => L-Glutamate. N-Formimino-L-glutamate + H2O <=> L-Glutamate + Formamide (R02285, EC 3.5.3.8). Catalysed by formiminoglutamase: hutG (NCTC13077_00205). Alternatively: 5-Formiminotetrahydrofolate + L-Glutamate <=> Tetrahydrofolate + N-Formimino-L-glutamate (R02287, EC 2.1.2.5). Catalysed by glutamate formiminotransferase / 5-formyltetrahydrofolate cyclo-ligase: NCTC13077_00302.

Further reactions:
Imidazole-4-acetaldehyde => Imidazole-4-acetate. Imidazole-4-acetaldehyde + NAD+ + H2O <=> Imidazole-4-acetate + NADH + H+ (R04065, EC 1.2.1.3). Catalysed by aldehyde dehydrogenase (NAD+): aldA (NCTC13077_00186).

Name of this pathway: Histidine metabolism - Peptoniphilus harei
KEGG pathway phar00340
Class: Metabolism > Amino acid metabolism

Modules complete in this genome:
Histidine degradation, histidine => N-formiminoglutamate => glutamate (M00045)
